Gluconeogenesis in Clostridium estertheticum

Class: Carbohydrate biosynthesis. Proteins placed by automatic annotation (unreviewed entries).

Member: fructose-bisphosphatase (EC 3.1.3.11). Genes: fbp (A7L45_01440, A0A1J0GD54)
  beta-D-fructose 1,6-bisphosphate + H2O = beta-D-fructose 6-phosphate + phosphate [RHEA:11064]
Member: glucose-6-phosphate isomerase (EC 5.3.1.9). Genes: pgi (A7L45_01545, A0A1J0GBW9)
  alpha-D-glucose 6-phosphate = beta-D-fructose 6-phosphate [RHEA:11816]
Member: triose-phosphate isomerase (EC 5.3.1.1). Genes: tpiA (A7L45_19490, A0A1J0GL11)
  D-glyceraldehyde 3-phosphate = dihydroxyacetone phosphate [RHEA:18585]
Member: phosphoenolpyruvate carboxykinase (ATP) (EC 4.1.1.49). Genes: pckA (A7L45_03630, A0A1J0GE79)
  oxaloacetate + ATP = phosphoenolpyruvate + ADP + CO2 [RHEA:18617]
Member: L-serine ammonia-lyase (EC 4.3.1.17). Genes: A7L45_03675 (A0A1J0GD03), A7L45_19595 (A0A1J0GL87)
  L-serine = pyruvate + NH4(+) [RHEA:19169]
Member: pyruvate carboxylase (EC 6.4.1.1). Genes: A7L45_10275 (A0A1J0GGD6)
  hydrogencarbonate + pyruvate + ATP = oxaloacetate + ADP + phosphate + H(+) [RHEA:20844]
